Adenosylcobalamin biosynthesis in Actinoplanes xinjiangensis

Class: Cofactor biosynthesis. Proteins placed by automatic annotation (unreviewed entries).

Sub-pathway: cob(II)yrinate a,c-diamide from precorrin-2 (aerobic route)
Step 9 of 10: hydrogenobyrinic acid a,c-diamide synthase (glutamine-hydrolyzing) (EC 6.3.5.9). Genes: cobB (BC793_101441, A0A316FVT6)
  hydrogenobyrinate + 2 L-glutamine + 2 ATP + 2 H2O = hydrogenobyrinate a,c-diamide + 2 L-glutamate + 2 ADP + 2 phosphate + 2 H(+) [RHEA:12544]

Sub-pathway: adenosylcobalamin from cob(II)yrinate a,c-diamide
Step 2 of 7: corrinoid adenosyltransferase (EC 2.5.1.17). Genes: BC793_103375 (A0A316FS09)
  2 cob(II)yrinate a,c diamide + reduced [electron-transfer flavoprotein] + 2 ATP = 2 adenosylcob(III)yrinate a,c-diamide + 2 triphosphate + oxidized [electron-transfer flavoprotein] + 3 H(+) [RHEA:11528]
  2 cob(II)alamin + reduced [electron-transfer flavoprotein] + 2 ATP = 2 adenosylcob(III)alamin + 2 triphosphate + oxidized [electron-transfer flavoprotein] + 3 H(+) [RHEA:28671]
Step 5 of 7: adenosylcobinamide-phosphate guanylyltransferase (EC 2.7.7.62); adenosylcobinamide kinase (EC 2.7.1.156). Genes: BC793_104308 (A0A316FMY7)
  adenosylcob(III)inamide phosphate + GTP + H(+) = adenosylcob(III)inamide-GDP + diphosphate [RHEA:22712]
  adenosylcob(III)inamide + GTP = adenosylcob(III)inamide phosphate + GDP + H(+) [RHEA:15765]
  adenosylcob(III)inamide + ATP = adenosylcob(III)inamide phosphate + ADP + H(+) [RHEA:15769]
Step 7 of 7: adenosylcobinamide-GDP ribazoletransferase (EC 2.7.8.26). Genes: cobS (BC793_104307, A0A316FNE9)
  alpha-ribazole + adenosylcob(III)inamide-GDP = adenosylcob(III)alamin + GMP + H(+) [RHEA:16049]
  alpha-ribazole 5'-phosphate + adenosylcob(III)inamide-GDP = adenosylcob(III)alamin 5'-phosphate + GMP + H(+) [RHEA:23560]

Not placed at a step:
Other members. Genes: cobQ (BC793_110218, A0A316FBJ2), cobD (BC793_110217, A0A316FCT6), BC793_102541 (A0A316FRV9), BC793_102614 (A0A316FS28), BC793_102615 (A0A316FSE2), BC793_102542 (A0A316FTD0), BC793_102613 (A0A316GAP6)
